Organism: Musa acuminata

Inferred computationally, by protein orthology, from the curated rice pathway; names of forms and residue numbers follow that pathway's proteins.

Steps in order:

(1) glutamate-1-semialdehyde 2,1-aminomutase
Reaction: glutamate-1-semialdehyde -> 5-amino-levulinate
Location: plastid stroma
Catalysed by: Ma06_g09580, glutamate-1-semialdehyde 2,1-aminomutase activity (EC 5.4.3.8)
Where:
  glutamate-1-semialdehyde = (S)-4-amino-5-oxopentanoic acid
  5-amino-levulinate = 5-ammoniolevulinate
Leads to: step 2

(2) porphobilinogen synthase
Reaction: 2 5-amino-levulinate -> PBG + 2 H2O
Location: plastid stroma
Catalysed by: Ma09_g14110, porphobilinogen synthase activity (EC 4.2.1.24)
Where:
  PBG = porphobilinogen(1-)
Leads to: step 3

(3) hydroxymethylbilane synthase
Reaction: 4 PBG + H2O -> 4 NH3 + HMBL
Location: plastid stroma
Catalysed by: Ma08_g33750, hydroxymethylbilane synthase activity (EC 2.5.1.61)
Where:
  HMBL = preuroporphyrinogen(8-)
Leads to: step 4

(4) uroporphyrinogen-III synthase
Reaction: HMBL -> H2O + uroporphyrinogen-III
Location: plastid stroma
Catalysed by: Ma02_g09590, uroporphyrinogen-III synthase activity (EC 4.2.1.75)

Genes (4): Ma02_g09590, Ma06_g09580, Ma08_g33750, Ma09_g14110

These steps make up the pathway: Tetrapyrrole biosynthesis I
Plant Reactome R-MAC-4827054; GO: tetrapyrrole biosynthetic process (GO:0033014)

Part of: Cofactor biosyntheses